Fatty acid beta-oxidation in Sinocyclocheilus anshuiensis (part 1 of 2)

Class: Lipid metabolism. Proteins placed by automatic annotation (unreviewed entries).

Member: carnitine O-palmitoyltransferase (EC 2.3.1.21). Genes: LOC107686536 (A0A671L1E7), LOC107677167 (A0A671MIF8), LOC107671150 (A0A671N7K1), cpt1aa (A0A671PRG3), cpt1a2b (A0A671QNJ2), LOC107675280 (A0A671R5L8), LOC107688557 (A0A671RBW3), LOC107667163 (A0A671S3K2), LOC107694092 (A0A671SWR3)
  (R)-carnitine + hexadecanoyl-CoA = O-hexadecanoyl-(R)-carnitine + CoA [RHEA:12661]
Member: carnitine O-palmitoyltransferase (EC 2.3.1.21); carnitine O-octanoyltransferase (EC 2.3.1.137). Genes: LOC107668114 (A0A671KU03)
  (R)-carnitine + hexadecanoyl-CoA = O-hexadecanoyl-(R)-carnitine + CoA [RHEA:12661]
  octanoyl-CoA + (R)-carnitine = O-octanoyl-(R)-carnitine + CoA [RHEA:17177]
  4,8-dimethylnonanoyl-CoA + (R)-carnitine = O-4,8-dimethylnonanoyl-(R)-carnitine + CoA [RHEA:44860]
  dodecanoyl-CoA + (R)-carnitine = O-dodecanoyl-R-carnitine + CoA [RHEA:40279]
  decanoyl-CoA + (R)-carnitine = O-decanoyl-(R)-carnitine + CoA [RHEA:44828]
  (R)-carnitine + octadecanoyl-CoA = O-octadecanoyl-(R)-carnitine + CoA [RHEA:44840]
  eicosanoyl-CoA + (R)-carnitine = O-eicosanoyl-(R)-carnitine + CoA [RHEA:44844]
  (5Z)-tetradecenoyl-CoA + (R)-carnitine = O-(5Z)-tetradecenoyl-(R)-carnitine + CoA [RHEA:44852]
  (R)-carnitine + (9Z)-octadecenoyl-CoA = O-(9Z)-octadecenoyl-(R)-carnitine + CoA [RHEA:44856]
  tetradecanoyl-CoA + (R)-carnitine = O-tetradecanoyl-(R)-carnitine + CoA [RHEA:44832]
  (9Z)-tetradecenoyl-CoA + (R)-carnitine = O-(9Z)-tetradecenoyl-(R)-carnitine + CoA [RHEA:44848]
Member: carnitine O-palmitoyltransferase (EC 2.3.1.21); carnitine O-octanoyltransferase (EC 2.3.1.137). Genes: cpt2 (A0A671R3F1)
  (R)-carnitine + hexadecanoyl-CoA = O-hexadecanoyl-(R)-carnitine + CoA [RHEA:12661]
  octanoyl-CoA + (R)-carnitine = O-octanoyl-(R)-carnitine + CoA [RHEA:17177]
  4,8-dimethylnonanoyl-CoA + (R)-carnitine = O-4,8-dimethylnonanoyl-(R)-carnitine + CoA [RHEA:44860]
  decanoyl-CoA + (R)-carnitine = O-decanoyl-(R)-carnitine + CoA [RHEA:44828]
  (R)-carnitine + octadecanoyl-CoA = O-octadecanoyl-(R)-carnitine + CoA [RHEA:44840]
  tetradecanoyl-CoA + (R)-carnitine = O-tetradecanoyl-(R)-carnitine + CoA [RHEA:44832]
  dodecanoyl-CoA + (R)-carnitine = O-dodecanoyl-R-carnitine + CoA [RHEA:40279]
  eicosanoyl-CoA + (R)-carnitine = O-eicosanoyl-(R)-carnitine + CoA [RHEA:44844]
  (5Z)-tetradecenoyl-CoA + (R)-carnitine = O-(5Z)-tetradecenoyl-(R)-carnitine + CoA [RHEA:44852]
  (9Z)-tetradecenoyl-CoA + (R)-carnitine = O-(9Z)-tetradecenoyl-(R)-carnitine + CoA [RHEA:44848]
  (R)-carnitine + (9Z)-octadecenoyl-CoA = O-(9Z)-octadecenoyl-(R)-carnitine + CoA [RHEA:44856]
Member: carnitine O-palmitoyltransferase (EC 2.3.1.21). Genes: LOC107688557 (A0A671RDT7)
  (R)-carnitine + hexadecanoyl-CoA = O-hexadecanoyl-(R)-carnitine + CoA [RHEA:12661]
  4,8-dimethylnonanoyl-CoA + (R)-carnitine = O-4,8-dimethylnonanoyl-(R)-carnitine + CoA [RHEA:44860]
Member: enoyl-CoA hydratase (EC 4.2.1.17); long-chain-3-hydroxyacyl-CoA dehydrogenase (EC 1.1.1.211). Genes: LOC107691000 (A0A671PGD9)
  a (3S)-3-hydroxyacyl-CoA = a (2E)-enoyl-CoA + H2O [RHEA:16105]
  a 4-saturated-(3S)-3-hydroxyacyl-CoA = a (3E)-enoyl-CoA + H2O [RHEA:20724]
  (3S)-hydroxyhexadecanoyl-CoA + NAD(+) = 3-oxohexadecanoyl-CoA + NADH + H(+) [RHEA:31159]
  (3S)-hydroxydecanoyl-CoA + NAD(+) = 3-oxodecanoyl-CoA + NADH + H(+) [RHEA:31187]
  (3S)-hydroxyhexadecanoyl-CoA = (2E)-hexadecenoyl-CoA + H2O [RHEA:31163]
  (3S)-hydroxyoctanoyl-CoA + NAD(+) = 3-oxooctanoyl-CoA + NADH + H(+) [RHEA:31195]
  (3S)-3-hydroxydodecanoyl-CoA = (2E)-dodecenoyl-CoA + H2O [RHEA:31075]
  (3S)-hydroxyoctanoyl-CoA = (2E)-octenoyl-CoA + H2O [RHEA:31199]
  (3S)-hydroxytetradecanoyl-CoA + NAD(+) = 3-oxotetradecanoyl-CoA + NADH + H(+) [RHEA:31167]
  (3S)-3-hydroxydodecanoyl-CoA + NAD(+) = 3-oxododecanoyl-CoA + NADH + H(+) [RHEA:31179]
  1'-[1,2-di-(9Z,12Z-octadecadienoyl)-sn-glycero-3-phospho]-3'-[1-(9Z,12Z-octadecadienoyl)-sn-glycero-3-phospho]-glycerol + hexadecanoyl-CoA = 1'-[1,2-di-(9Z,12Z-octadecadienoyl)-sn-glycero-3-phospho]-3'-[1-(9Z,12Z-octadecadienoyl)-2-hexadecanoyl-sn-glycero-3-phospho]-glycerol + CoA [RHEA:43680]
  1'-[1,2-di-(9Z,12Z-octadecadienoyl)-sn-glycero-3-phospho]-3'-[1-(9Z,12Z-octadecadienoyl)-sn-glycero-3-phospho]-glycerol + (9Z)-octadecenoyl-CoA = 1'-[1,2-di-(9Z,12Z-octadecadienoyl)-sn-glycero-3-phospho]-3'-[1-(9Z,12Z-octadecadienoyl)-2-(9Z-octadecenoyl)-sn-glycero-3-phospho]-glycerol + CoA [RHEA:43676]
  1'-[1,2-di-(9Z,12Z-octadecadienoyl)-sn-glycero-3-phospho]-3'-[1-(9Z,12Z-octadecadienoyl)-sn-glycero-3-phospho]-glycerol + (9Z,12Z)-octadecadienoyl-CoA = 1',3'-bis-[1,2-di-(9Z,12Z-octadecadienoyl)-sn-glycero-3-phospho]-glycerol + CoA [RHEA:43672]
  a long-chain (3S)-3-hydroxy fatty acyl-CoA + NAD(+) = a long-chain 3-oxo-fatty acyl-CoA + NADH + H(+) [RHEA:52656]
Member: enoyl-CoA hydratase (EC 4.2.1.17); long-chain-3-hydroxyacyl-CoA dehydrogenase (EC 1.1.1.211). Genes: LOC107679805 (A0A671L8E9), LOC107697212 (A0A671Q0U4)
  a (3S)-3-hydroxyacyl-CoA = a (2E)-enoyl-CoA + H2O [RHEA:16105]
  a 4-saturated-(3S)-3-hydroxyacyl-CoA = a (3E)-enoyl-CoA + H2O [RHEA:20724]
  (3S)-hydroxyhexadecanoyl-CoA + NAD(+) = 3-oxohexadecanoyl-CoA + NADH + H(+) [RHEA:31159]
  (3S)-hydroxydecanoyl-CoA + NAD(+) = 3-oxodecanoyl-CoA + NADH + H(+) [RHEA:31187]
  (3S)-hydroxyhexadecanoyl-CoA = (2E)-hexadecenoyl-CoA + H2O [RHEA:31163]
  (3S)-hydroxyoctanoyl-CoA + NAD(+) = 3-oxooctanoyl-CoA + NADH + H(+) [RHEA:31195]
  (3S)-3-hydroxydodecanoyl-CoA = (2E)-dodecenoyl-CoA + H2O [RHEA:31075]
  (3S)-hydroxyoctanoyl-CoA = (2E)-octenoyl-CoA + H2O [RHEA:31199]
  (3S)-3-hydroxydodecanoyl-CoA + NAD(+) = 3-oxododecanoyl-CoA + NADH + H(+) [RHEA:31179]
  (3S)-hydroxytetradecanoyl-CoA + NAD(+) = 3-oxotetradecanoyl-CoA + NADH + H(+) [RHEA:31167]
  1'-[1,2-di-(9Z,12Z-octadecadienoyl)-sn-glycero-3-phospho]-3'-[1-(9Z,12Z-octadecadienoyl)-sn-glycero-3-phospho]-glycerol + hexadecanoyl-CoA = 1'-[1,2-di-(9Z,12Z-octadecadienoyl)-sn-glycero-3-phospho]-3'-[1-(9Z,12Z-octadecadienoyl)-2-hexadecanoyl-sn-glycero-3-phospho]-glycerol + CoA [RHEA:43680]
  1'-[1,2-di-(9Z,12Z-octadecadienoyl)-sn-glycero-3-phospho]-3'-[1-(9Z,12Z-octadecadienoyl)-sn-glycero-3-phospho]-glycerol + (9Z)-octadecenoyl-CoA = 1'-[1,2-di-(9Z,12Z-octadecadienoyl)-sn-glycero-3-phospho]-3'-[1-(9Z,12Z-octadecadienoyl)-2-(9Z-octadecenoyl)-sn-glycero-3-phospho]-glycerol + CoA [RHEA:43676]
  1'-[1,2-di-(9Z,12Z-octadecadienoyl)-sn-glycero-3-phospho]-3'-[1-(9Z,12Z-octadecadienoyl)-sn-glycero-3-phospho]-glycerol + (9Z,12Z)-octadecadienoyl-CoA = 1',3'-bis-[1,2-di-(9Z,12Z-octadecadienoyl)-sn-glycero-3-phospho]-glycerol + CoA [RHEA:43672]
  a long-chain (3S)-3-hydroxy fatty acyl-CoA + NAD(+) = a long-chain 3-oxo-fatty acyl-CoA + NADH + H(+) [RHEA:52656]
Member: enoyl-CoA hydratase (EC 4.2.1.17); long-chain-3-hydroxyacyl-CoA dehydrogenase (EC 1.1.1.211). Genes: LOC107666258 (A0A671M3G0), LOC107691000 (A0A671PKM4)
  a (3S)-3-hydroxyacyl-CoA = a (2E)-enoyl-CoA + H2O [RHEA:16105]
  a 4-saturated-(3S)-3-hydroxyacyl-CoA = a (3E)-enoyl-CoA + H2O [RHEA:20724]
  (3S)-hydroxyhexadecanoyl-CoA + NAD(+) = 3-oxohexadecanoyl-CoA + NADH + H(+) [RHEA:31159]
  (3S)-hydroxydecanoyl-CoA + NAD(+) = 3-oxodecanoyl-CoA + NADH + H(+) [RHEA:31187]
  (3S)-hydroxyhexadecanoyl-CoA = (2E)-hexadecenoyl-CoA + H2O [RHEA:31163]
  (3S)-hydroxyoctanoyl-CoA + NAD(+) = 3-oxooctanoyl-CoA + NADH + H(+) [RHEA:31195]
  (3S)-hydroxytetradecanoyl-CoA + NAD(+) = 3-oxotetradecanoyl-CoA + NADH + H(+) [RHEA:31167]
  (3S)-3-hydroxydodecanoyl-CoA + NAD(+) = 3-oxododecanoyl-CoA + NADH + H(+) [RHEA:31179]
  (3S)-3-hydroxydodecanoyl-CoA = (2E)-dodecenoyl-CoA + H2O [RHEA:31075]
  (3S)-hydroxyoctanoyl-CoA = (2E)-octenoyl-CoA + H2O [RHEA:31199]
  1'-[1,2-di-(9Z,12Z-octadecadienoyl)-sn-glycero-3-phospho]-3'-[1-(9Z,12Z-octadecadienoyl)-sn-glycero-3-phospho]-glycerol + (9Z,12Z)-octadecadienoyl-CoA = 1',3'-bis-[1,2-di-(9Z,12Z-octadecadienoyl)-sn-glycero-3-phospho]-glycerol + CoA [RHEA:43672]
  1'-[1,2-di-(9Z,12Z-octadecadienoyl)-sn-glycero-3-phospho]-3'-[1-(9Z,12Z-octadecadienoyl)-sn-glycero-3-phospho]-glycerol + hexadecanoyl-CoA = 1'-[1,2-di-(9Z,12Z-octadecadienoyl)-sn-glycero-3-phospho]-3'-[1-(9Z,12Z-octadecadienoyl)-2-hexadecanoyl-sn-glycero-3-phospho]-glycerol + CoA [RHEA:43680]
  1'-[1,2-di-(9Z,12Z-octadecadienoyl)-sn-glycero-3-phospho]-3'-[1-(9Z,12Z-octadecadienoyl)-sn-glycero-3-phospho]-glycerol + (9Z)-octadecenoyl-CoA = 1'-[1,2-di-(9Z,12Z-octadecadienoyl)-sn-glycero-3-phospho]-3'-[1-(9Z,12Z-octadecadienoyl)-2-(9Z-octadecenoyl)-sn-glycero-3-phospho]-glycerol + CoA [RHEA:43676]
  a long-chain (3S)-3-hydroxy fatty acyl-CoA + NAD(+) = a long-chain 3-oxo-fatty acyl-CoA + NADH + H(+) [RHEA:52656]
Member: enoyl-CoA hydratase (EC 4.2.1.17); long-chain-3-hydroxyacyl-CoA dehydrogenase (EC 1.1.1.211). Genes: LOC107679805 (A0A671L9G3), LOC107691000 (A0A671PGP6)
  a (3S)-3-hydroxyacyl-CoA = a (2E)-enoyl-CoA + H2O [RHEA:16105]
  a 4-saturated-(3S)-3-hydroxyacyl-CoA = a (3E)-enoyl-CoA + H2O [RHEA:20724]
  (3S)-hydroxyhexadecanoyl-CoA + NAD(+) = 3-oxohexadecanoyl-CoA + NADH + H(+) [RHEA:31159]
  (3S)-hydroxydecanoyl-CoA + NAD(+) = 3-oxodecanoyl-CoA + NADH + H(+) [RHEA:31187]
  (3S)-hydroxyhexadecanoyl-CoA = (2E)-hexadecenoyl-CoA + H2O [RHEA:31163]
  (3S)-hydroxyoctanoyl-CoA + NAD(+) = 3-oxooctanoyl-CoA + NADH + H(+) [RHEA:31195]
  (3S)-hydroxytetradecanoyl-CoA + NAD(+) = 3-oxotetradecanoyl-CoA + NADH + H(+) [RHEA:31167]
  (3S)-3-hydroxydodecanoyl-CoA + NAD(+) = 3-oxododecanoyl-CoA + NADH + H(+) [RHEA:31179]
  (3S)-hydroxyoctanoyl-CoA = (2E)-octenoyl-CoA + H2O [RHEA:31199]
  (3S)-3-hydroxydodecanoyl-CoA = (2E)-dodecenoyl-CoA + H2O [RHEA:31075]
  a long-chain (3S)-3-hydroxy fatty acyl-CoA + NAD(+) = a long-chain 3-oxo-fatty acyl-CoA + NADH + H(+) [RHEA:52656]
  1'-[1,2-di-(9Z,12Z-octadecadienoyl)-sn-glycero-3-phospho]-3'-[1-(9Z,12Z-octadecadienoyl)-sn-glycero-3-phospho]-glycerol + (9Z,12Z)-octadecadienoyl-CoA = 1',3'-bis-[1,2-di-(9Z,12Z-octadecadienoyl)-sn-glycero-3-phospho]-glycerol + CoA [RHEA:43672]
  1'-[1,2-di-(9Z,12Z-octadecadienoyl)-sn-glycero-3-phospho]-3'-[1-(9Z,12Z-octadecadienoyl)-sn-glycero-3-phospho]-glycerol + hexadecanoyl-CoA = 1'-[1,2-di-(9Z,12Z-octadecadienoyl)-sn-glycero-3-phospho]-3'-[1-(9Z,12Z-octadecadienoyl)-2-hexadecanoyl-sn-glycero-3-phospho]-glycerol + CoA [RHEA:43680]
  1'-[1,2-di-(9Z,12Z-octadecadienoyl)-sn-glycero-3-phospho]-3'-[1-(9Z,12Z-octadecadienoyl)-sn-glycero-3-phospho]-glycerol + (9Z)-octadecenoyl-CoA = 1'-[1,2-di-(9Z,12Z-octadecadienoyl)-sn-glycero-3-phospho]-3'-[1-(9Z,12Z-octadecadienoyl)-2-(9Z-octadecenoyl)-sn-glycero-3-phospho]-glycerol + CoA [RHEA:43676]
Member: enoyl-CoA hydratase (EC 4.2.1.17); long-chain-3-hydroxyacyl-CoA dehydrogenase (EC 1.1.1.211). Genes: LOC107679805 (A0A671LCK8)
  a (3S)-3-hydroxyacyl-CoA = a (2E)-enoyl-CoA + H2O [RHEA:16105]
  a 4-saturated-(3S)-3-hydroxyacyl-CoA = a (3E)-enoyl-CoA + H2O [RHEA:20724]
  (3S)-hydroxyhexadecanoyl-CoA + NAD(+) = 3-oxohexadecanoyl-CoA + NADH + H(+) [RHEA:31159]
  (3S)-hydroxydecanoyl-CoA + NAD(+) = 3-oxodecanoyl-CoA + NADH + H(+) [RHEA:31187]
  (3S)-hydroxyhexadecanoyl-CoA = (2E)-hexadecenoyl-CoA + H2O [RHEA:31163]
  (3S)-hydroxyoctanoyl-CoA + NAD(+) = 3-oxooctanoyl-CoA + NADH + H(+) [RHEA:31195]
  (3S)-hydroxytetradecanoyl-CoA + NAD(+) = 3-oxotetradecanoyl-CoA + NADH + H(+) [RHEA:31167]
  (3S)-hydroxyoctanoyl-CoA = (2E)-octenoyl-CoA + H2O [RHEA:31199]
  (3S)-3-hydroxydodecanoyl-CoA = (2E)-dodecenoyl-CoA + H2O [RHEA:31075]
  (3S)-3-hydroxydodecanoyl-CoA + NAD(+) = 3-oxododecanoyl-CoA + NADH + H(+) [RHEA:31179]
  1'-[1,2-di-(9Z,12Z-octadecadienoyl)-sn-glycero-3-phospho]-3'-[1-(9Z,12Z-octadecadienoyl)-sn-glycero-3-phospho]-glycerol + hexadecanoyl-CoA = 1'-[1,2-di-(9Z,12Z-octadecadienoyl)-sn-glycero-3-phospho]-3'-[1-(9Z,12Z-octadecadienoyl)-2-hexadecanoyl-sn-glycero-3-phospho]-glycerol + CoA [RHEA:43680]
  1'-[1,2-di-(9Z,12Z-octadecadienoyl)-sn-glycero-3-phospho]-3'-[1-(9Z,12Z-octadecadienoyl)-sn-glycero-3-phospho]-glycerol + (9Z)-octadecenoyl-CoA = 1'-[1,2-di-(9Z,12Z-octadecadienoyl)-sn-glycero-3-phospho]-3'-[1-(9Z,12Z-octadecadienoyl)-2-(9Z-octadecenoyl)-sn-glycero-3-phospho]-glycerol + CoA [RHEA:43676]
  a long-chain (3S)-3-hydroxy fatty acyl-CoA + NAD(+) = a long-chain 3-oxo-fatty acyl-CoA + NADH + H(+) [RHEA:52656]
  1'-[1,2-di-(9Z,12Z-octadecadienoyl)-sn-glycero-3-phospho]-3'-[1-(9Z,12Z-octadecadienoyl)-sn-glycero-3-phospho]-glycerol + (9Z,12Z)-octadecadienoyl-CoA = 1',3'-bis-[1,2-di-(9Z,12Z-octadecadienoyl)-sn-glycero-3-phospho]-glycerol + CoA [RHEA:43672]
Member: enoyl-CoA hydratase (EC 4.2.1.17); long-chain-3-hydroxyacyl-CoA dehydrogenase (EC 1.1.1.211). Genes: LOC107697212 (A0A671PZX7)
  a (3S)-3-hydroxyacyl-CoA = a (2E)-enoyl-CoA + H2O [RHEA:16105]
  a 4-saturated-(3S)-3-hydroxyacyl-CoA = a (3E)-enoyl-CoA + H2O [RHEA:20724]
  (3S)-hydroxyhexadecanoyl-CoA + NAD(+) = 3-oxohexadecanoyl-CoA + NADH + H(+) [RHEA:31159]
  (3S)-hydroxydecanoyl-CoA + NAD(+) = 3-oxodecanoyl-CoA + NADH + H(+) [RHEA:31187]
  (3S)-hydroxyhexadecanoyl-CoA = (2E)-hexadecenoyl-CoA + H2O [RHEA:31163]
  (3S)-hydroxyoctanoyl-CoA + NAD(+) = 3-oxooctanoyl-CoA + NADH + H(+) [RHEA:31195]
  (3S)-hydroxytetradecanoyl-CoA + NAD(+) = 3-oxotetradecanoyl-CoA + NADH + H(+) [RHEA:31167]
  (3S)-hydroxyoctanoyl-CoA = (2E)-octenoyl-CoA + H2O [RHEA:31199]
  (3S)-3-hydroxydodecanoyl-CoA + NAD(+) = 3-oxododecanoyl-CoA + NADH + H(+) [RHEA:31179]
  (3S)-3-hydroxydodecanoyl-CoA = (2E)-dodecenoyl-CoA + H2O [RHEA:31075]
  1'-[1,2-di-(9Z,12Z-octadecadienoyl)-sn-glycero-3-phospho]-3'-[1-(9Z,12Z-octadecadienoyl)-sn-glycero-3-phospho]-glycerol + (9Z)-octadecenoyl-CoA = 1'-[1,2-di-(9Z,12Z-octadecadienoyl)-sn-glycero-3-phospho]-3'-[1-(9Z,12Z-octadecadienoyl)-2-(9Z-octadecenoyl)-sn-glycero-3-phospho]-glycerol + CoA [RHEA:43676]
  1'-[1,2-di-(9Z,12Z-octadecadienoyl)-sn-glycero-3-phospho]-3'-[1-(9Z,12Z-octadecadienoyl)-sn-glycero-3-phospho]-glycerol + hexadecanoyl-CoA = 1'-[1,2-di-(9Z,12Z-octadecadienoyl)-sn-glycero-3-phospho]-3'-[1-(9Z,12Z-octadecadienoyl)-2-hexadecanoyl-sn-glycero-3-phospho]-glycerol + CoA [RHEA:43680]
  a long-chain (3S)-3-hydroxy fatty acyl-CoA + NAD(+) = a long-chain 3-oxo-fatty acyl-CoA + NADH + H(+) [RHEA:52656]
  1'-[1,2-di-(9Z,12Z-octadecadienoyl)-sn-glycero-3-phospho]-3'-[1-(9Z,12Z-octadecadienoyl)-sn-glycero-3-phospho]-glycerol + (9Z,12Z)-octadecadienoyl-CoA = 1',3'-bis-[1,2-di-(9Z,12Z-octadecadienoyl)-sn-glycero-3-phospho]-glycerol + CoA [RHEA:43672]
Member: enoyl-CoA hydratase (EC 4.2.1.17); long-chain-3-hydroxyacyl-CoA dehydrogenase (EC 1.1.1.211). Genes: LOC107697212 (A0A671Q0L8)
  a (3S)-3-hydroxyacyl-CoA = a (2E)-enoyl-CoA + H2O [RHEA:16105]
  a 4-saturated-(3S)-3-hydroxyacyl-CoA = a (3E)-enoyl-CoA + H2O [RHEA:20724]
  (3S)-hydroxyhexadecanoyl-CoA + NAD(+) = 3-oxohexadecanoyl-CoA + NADH + H(+) [RHEA:31159]
  (3S)-hydroxydecanoyl-CoA + NAD(+) = 3-oxodecanoyl-CoA + NADH + H(+) [RHEA:31187]
  (3S)-hydroxyhexadecanoyl-CoA = (2E)-hexadecenoyl-CoA + H2O [RHEA:31163]
  (3S)-hydroxyoctanoyl-CoA + NAD(+) = 3-oxooctanoyl-CoA + NADH + H(+) [RHEA:31195]
  (3S)-hydroxytetradecanoyl-CoA + NAD(+) = 3-oxotetradecanoyl-CoA + NADH + H(+) [RHEA:31167]
  (3S)-hydroxyoctanoyl-CoA = (2E)-octenoyl-CoA + H2O [RHEA:31199]
  (3S)-3-hydroxydodecanoyl-CoA + NAD(+) = 3-oxododecanoyl-CoA + NADH + H(+) [RHEA:31179]
  (3S)-3-hydroxydodecanoyl-CoA = (2E)-dodecenoyl-CoA + H2O [RHEA:31075]
  a long-chain (3S)-3-hydroxy fatty acyl-CoA + NAD(+) = a long-chain 3-oxo-fatty acyl-CoA + NADH + H(+) [RHEA:52656]
  1'-[1,2-di-(9Z,12Z-octadecadienoyl)-sn-glycero-3-phospho]-3'-[1-(9Z,12Z-octadecadienoyl)-sn-glycero-3-phospho]-glycerol + hexadecanoyl-CoA = 1'-[1,2-di-(9Z,12Z-octadecadienoyl)-sn-glycero-3-phospho]-3'-[1-(9Z,12Z-octadecadienoyl)-2-hexadecanoyl-sn-glycero-3-phospho]-glycerol + CoA [RHEA:43680]
  1'-[1,2-di-(9Z,12Z-octadecadienoyl)-sn-glycero-3-phospho]-3'-[1-(9Z,12Z-octadecadienoyl)-sn-glycero-3-phospho]-glycerol + (9Z)-octadecenoyl-CoA = 1'-[1,2-di-(9Z,12Z-octadecadienoyl)-sn-glycero-3-phospho]-3'-[1-(9Z,12Z-octadecadienoyl)-2-(9Z-octadecenoyl)-sn-glycero-3-phospho]-glycerol + CoA [RHEA:43676]
  1'-[1,2-di-(9Z,12Z-octadecadienoyl)-sn-glycero-3-phospho]-3'-[1-(9Z,12Z-octadecadienoyl)-sn-glycero-3-phospho]-glycerol + (9Z,12Z)-octadecadienoyl-CoA = 1',3'-bis-[1,2-di-(9Z,12Z-octadecadienoyl)-sn-glycero-3-phospho]-glycerol + CoA [RHEA:43672]
Member: enoyl-CoA hydratase (EC 4.2.1.17); long-chain-3-hydroxyacyl-CoA dehydrogenase (EC 1.1.1.211). Genes: LOC107679805 (A0A671LCM2), LOC107697212 (A0A671PSD5)
  a (3S)-3-hydroxyacyl-CoA = a (2E)-enoyl-CoA + H2O [RHEA:16105]
  a 4-saturated-(3S)-3-hydroxyacyl-CoA = a (3E)-enoyl-CoA + H2O [RHEA:20724]
  (3S)-hydroxyhexadecanoyl-CoA + NAD(+) = 3-oxohexadecanoyl-CoA + NADH + H(+) [RHEA:31159]
  (3S)-hydroxydecanoyl-CoA + NAD(+) = 3-oxodecanoyl-CoA + NADH + H(+) [RHEA:31187]
  (3S)-hydroxyhexadecanoyl-CoA = (2E)-hexadecenoyl-CoA + H2O [RHEA:31163]
  (3S)-hydroxyoctanoyl-CoA + NAD(+) = 3-oxooctanoyl-CoA + NADH + H(+) [RHEA:31195]
  (3S)-3-hydroxydodecanoyl-CoA + NAD(+) = 3-oxododecanoyl-CoA + NADH + H(+) [RHEA:31179]
  (3S)-3-hydroxydodecanoyl-CoA = (2E)-dodecenoyl-CoA + H2O [RHEA:31075]
  (3S)-hydroxytetradecanoyl-CoA + NAD(+) = 3-oxotetradecanoyl-CoA + NADH + H(+) [RHEA:31167]
  (3S)-hydroxyoctanoyl-CoA = (2E)-octenoyl-CoA + H2O [RHEA:31199]
  1'-[1,2-di-(9Z,12Z-octadecadienoyl)-sn-glycero-3-phospho]-3'-[1-(9Z,12Z-octadecadienoyl)-sn-glycero-3-phospho]-glycerol + hexadecanoyl-CoA = 1'-[1,2-di-(9Z,12Z-octadecadienoyl)-sn-glycero-3-phospho]-3'-[1-(9Z,12Z-octadecadienoyl)-2-hexadecanoyl-sn-glycero-3-phospho]-glycerol + CoA [RHEA:43680]
  1'-[1,2-di-(9Z,12Z-octadecadienoyl)-sn-glycero-3-phospho]-3'-[1-(9Z,12Z-octadecadienoyl)-sn-glycero-3-phospho]-glycerol + (9Z,12Z)-octadecadienoyl-CoA = 1',3'-bis-[1,2-di-(9Z,12Z-octadecadienoyl)-sn-glycero-3-phospho]-glycerol + CoA [RHEA:43672]
  a long-chain (3S)-3-hydroxy fatty acyl-CoA + NAD(+) = a long-chain 3-oxo-fatty acyl-CoA + NADH + H(+) [RHEA:52656]
  1'-[1,2-di-(9Z,12Z-octadecadienoyl)-sn-glycero-3-phospho]-3'-[1-(9Z,12Z-octadecadienoyl)-sn-glycero-3-phospho]-glycerol + (9Z)-octadecenoyl-CoA = 1'-[1,2-di-(9Z,12Z-octadecadienoyl)-sn-glycero-3-phospho]-3'-[1-(9Z,12Z-octadecadienoyl)-2-(9Z-octadecenoyl)-sn-glycero-3-phospho]-glycerol + CoA [RHEA:43676]
Member: enoyl-CoA hydratase (EC 4.2.1.17); long-chain-3-hydroxyacyl-CoA dehydrogenase (EC 1.1.1.211). Genes: LOC107666258 (A0A671LZW3), LOC107697212 (A0A671Q0V9)
  a (3S)-3-hydroxyacyl-CoA = a (2E)-enoyl-CoA + H2O [RHEA:16105]
  a 4-saturated-(3S)-3-hydroxyacyl-CoA = a (3E)-enoyl-CoA + H2O [RHEA:20724]
  (3S)-hydroxyhexadecanoyl-CoA + NAD(+) = 3-oxohexadecanoyl-CoA + NADH + H(+) [RHEA:31159]
  (3S)-hydroxydecanoyl-CoA + NAD(+) = 3-oxodecanoyl-CoA + NADH + H(+) [RHEA:31187]
  (3S)-hydroxyhexadecanoyl-CoA = (2E)-hexadecenoyl-CoA + H2O [RHEA:31163]
  (3S)-hydroxyoctanoyl-CoA + NAD(+) = 3-oxooctanoyl-CoA + NADH + H(+) [RHEA:31195]
  (3S)-3-hydroxydodecanoyl-CoA + NAD(+) = 3-oxododecanoyl-CoA + NADH + H(+) [RHEA:31179]
  (3S)-hydroxytetradecanoyl-CoA + NAD(+) = 3-oxotetradecanoyl-CoA + NADH + H(+) [RHEA:31167]
  (3S)-hydroxyoctanoyl-CoA = (2E)-octenoyl-CoA + H2O [RHEA:31199]
  (3S)-3-hydroxydodecanoyl-CoA = (2E)-dodecenoyl-CoA + H2O [RHEA:31075]
  a long-chain (3S)-3-hydroxy fatty acyl-CoA + NAD(+) = a long-chain 3-oxo-fatty acyl-CoA + NADH + H(+) [RHEA:52656]
  1'-[1,2-di-(9Z,12Z-octadecadienoyl)-sn-glycero-3-phospho]-3'-[1-(9Z,12Z-octadecadienoyl)-sn-glycero-3-phospho]-glycerol + (9Z,12Z)-octadecadienoyl-CoA = 1',3'-bis-[1,2-di-(9Z,12Z-octadecadienoyl)-sn-glycero-3-phospho]-glycerol + CoA [RHEA:43672]
  1'-[1,2-di-(9Z,12Z-octadecadienoyl)-sn-glycero-3-phospho]-3'-[1-(9Z,12Z-octadecadienoyl)-sn-glycero-3-phospho]-glycerol + hexadecanoyl-CoA = 1'-[1,2-di-(9Z,12Z-octadecadienoyl)-sn-glycero-3-phospho]-3'-[1-(9Z,12Z-octadecadienoyl)-2-hexadecanoyl-sn-glycero-3-phospho]-glycerol + CoA [RHEA:43680]
  1'-[1,2-di-(9Z,12Z-octadecadienoyl)-sn-glycero-3-phospho]-3'-[1-(9Z,12Z-octadecadienoyl)-sn-glycero-3-phospho]-glycerol + (9Z)-octadecenoyl-CoA = 1'-[1,2-di-(9Z,12Z-octadecadienoyl)-sn-glycero-3-phospho]-3'-[1-(9Z,12Z-octadecadienoyl)-2-(9Z-octadecenoyl)-sn-glycero-3-phospho]-glycerol + CoA [RHEA:43676]
Member: enoyl-CoA hydratase (EC 4.2.1.17); long-chain-3-hydroxyacyl-CoA dehydrogenase (EC 1.1.1.211). Genes: LOC107666258 (A0A671M096)
  a (3S)-3-hydroxyacyl-CoA = a (2E)-enoyl-CoA + H2O [RHEA:16105]
  a 4-saturated-(3S)-3-hydroxyacyl-CoA = a (3E)-enoyl-CoA + H2O [RHEA:20724]
  (3S)-hydroxyhexadecanoyl-CoA + NAD(+) = 3-oxohexadecanoyl-CoA + NADH + H(+) [RHEA:31159]
  (3S)-hydroxydecanoyl-CoA + NAD(+) = 3-oxodecanoyl-CoA + NADH + H(+) [RHEA:31187]
  (3S)-hydroxyoctanoyl-CoA + NAD(+) = 3-oxooctanoyl-CoA + NADH + H(+) [RHEA:31195]
  (3S)-hydroxyhexadecanoyl-CoA = (2E)-hexadecenoyl-CoA + H2O [RHEA:31163]
  (3S)-3-hydroxydodecanoyl-CoA = (2E)-dodecenoyl-CoA + H2O [RHEA:31075]
  (3S)-hydroxytetradecanoyl-CoA + NAD(+) = 3-oxotetradecanoyl-CoA + NADH + H(+) [RHEA:31167]
  (3S)-3-hydroxydodecanoyl-CoA + NAD(+) = 3-oxododecanoyl-CoA + NADH + H(+) [RHEA:31179]
  (3S)-hydroxyoctanoyl-CoA = (2E)-octenoyl-CoA + H2O [RHEA:31199]
  1'-[1,2-di-(9Z,12Z-octadecadienoyl)-sn-glycero-3-phospho]-3'-[1-(9Z,12Z-octadecadienoyl)-sn-glycero-3-phospho]-glycerol + (9Z)-octadecenoyl-CoA = 1'-[1,2-di-(9Z,12Z-octadecadienoyl)-sn-glycero-3-phospho]-3'-[1-(9Z,12Z-octadecadienoyl)-2-(9Z-octadecenoyl)-sn-glycero-3-phospho]-glycerol + CoA [RHEA:43676]
  1'-[1,2-di-(9Z,12Z-octadecadienoyl)-sn-glycero-3-phospho]-3'-[1-(9Z,12Z-octadecadienoyl)-sn-glycero-3-phospho]-glycerol + hexadecanoyl-CoA = 1'-[1,2-di-(9Z,12Z-octadecadienoyl)-sn-glycero-3-phospho]-3'-[1-(9Z,12Z-octadecadienoyl)-2-hexadecanoyl-sn-glycero-3-phospho]-glycerol + CoA [RHEA:43680]
  1'-[1,2-di-(9Z,12Z-octadecadienoyl)-sn-glycero-3-phospho]-3'-[1-(9Z,12Z-octadecadienoyl)-sn-glycero-3-phospho]-glycerol + (9Z,12Z)-octadecadienoyl-CoA = 1',3'-bis-[1,2-di-(9Z,12Z-octadecadienoyl)-sn-glycero-3-phospho]-glycerol + CoA [RHEA:43672]
  a long-chain (3S)-3-hydroxy fatty acyl-CoA + NAD(+) = a long-chain 3-oxo-fatty acyl-CoA + NADH + H(+) [RHEA:52656]
